L-phenylalanine degradation in Nonlabens marinus S1-08

Class: Amino-acid degradation. Proteins placed by automatic annotation (unreviewed entries).

Other members. Genes: NMS_2789 (W8VX02)
